Pathway: Benzoate degradation - Brucella intermedia
KEGG pathway oin00362
Organism: Brucella intermedia (Prokaryotes > Bacteria > Alphaproteobacteria > Brucella)
Derived from the reference map by orthology, which does not show that the pathway is active here.
Class: Metabolism > Xenobiotics biodegradation and metabolism

[Reactions]
  2-Oxo-2,3-dihydrofuran-5-acetate => 3-Oxoadipate. 2-Oxo-2,3-dihydrofuran-5-acetate + H2O <=> 3-Oxoadipate (R02991, EC 3.1.1.24). Catalysed by 3-oxoadipate enol-lactonase: pcaD (IAR37_17685).
  Cyclohexane-1-carboxylate => trans-4-Hydroxycyclohexanecarboxylate. Cyclohexane-1-carboxylate + 2 Reduced ferredoxin + Oxygen + 2 H+ <=> trans-4-Hydroxycyclohexanecarboxylate + 2 Oxidized ferredoxin + H2O (R13327, EC 1.14.15.40). Catalysed by 3-phenylpropionate/trans-cinnamate dioxygenase ferredoxin reductase component: IAR37_16980; ferredoxin, 2Fe-2S: IAR37_09255.
  Catechol => 2-Hydroxymuconate semialdehyde. Catechol + Oxygen <=> 2-Hydroxymuconate semialdehyde (R00816, EC 1.13.11.2). Catalysed by catechol 2,3-dioxygenase: IAR37_07645.
  3-Oxoadipate => 3-Oxoadipyl-CoA. Succinyl-CoA + 3-Oxoadipate <=> Succinate + 3-Oxoadipyl-CoA (R02990, EC 2.8.3.6). Catalysed by 3-oxoadipate CoA-transferase, alpha subunit: IAR37_17710; 3-oxoadipate CoA-transferase, beta subunit: IAR37_17715.
  3-Oxoadipyl-CoA => Succinyl-CoA + Acetyl-CoA. Succinyl-CoA + Acetyl-CoA <=> CoA + 3-Oxoadipyl-CoA (R00829, EC 2.3.1.16, 2.3.1.174). Catalysed by acetyl-CoA acyltransferase: IAR37_21505; 3-oxoadipyl-CoA thiolase: pcaF (IAR37_17720).
  3,4-Dihydroxybenzoate => 3-Carboxy-cis,cis-muconate. 3,4-Dihydroxybenzoate + Oxygen <=> 3-Carboxy-cis,cis-muconate (R01631, EC 1.13.11.3). Catalysed by protocatechuate 3,4-dioxygenase, alpha subunit: pcaG (IAR37_17670); protocatechuate 3,4-dioxygenase, beta subunit: pcaH (IAR37_17675).
  3-Carboxy-cis,cis-muconate => 2-Carboxy-2,5-dihydro-5-oxofuran-2-acetate. 2-Carboxy-2,5-dihydro-5-oxofuran-2-acetate <=> 3-Carboxy-cis,cis-muconate (R03307, EC 5.5.1.2). Catalysed by 3-carboxy-cis,cis-muconate cycloisomerase: IAR37_17665.
  2-Carboxy-2,5-dihydro-5-oxofuran-2-acetate <=> 2-Oxo-2,3-dihydrofuran-5-acetate. 2-Carboxy-2,5-dihydro-5-oxofuran-2-acetate <=> 2-Oxo-2,3-dihydrofuran-5-acetate + CO2 (R03470, EC 4.1.1.44). Catalysed by 4-carboxymuconolactone decarboxylase: pcaC (IAR37_17680).
  Parapyruvate => Pyruvate. Parapyruvate <=> 2 Pyruvate (R00008, EC 4.1.3.17). Catalysed by 4-hydroxy-4-methyl-2-oxoglutarate aldolase: IAR37_15225.
  4-Hydroxybenzoate <=> 3,4-Dihydroxybenzoate. 4-Hydroxybenzoate + Oxygen + NADPH + H+ <=> 3,4-Dihydroxybenzoate + NADP+ + H2O (R01298, EC 1.14.13.2). Catalysed by p-hydroxybenzoate 3-monooxygenase: pobA (IAR37_17695).
  3-Hydroxypimeloyl-CoA => 3-Oxopimeloyl-CoA. 3-Hydroxypimeloyl-CoA + NAD+ <=> 3-Oxopimeloyl-CoA + NADH + H+ (R05305, EC 1.1.1.35). Catalysed by 3-hydroxyacyl-CoA dehydrogenase / enoyl-CoA hydratase / 3-hydroxybutyryl-CoA epimerase: IAR37_15995.
  3-Oxopimeloyl-CoA => Glutaryl-CoA. 3-Oxopimeloyl-CoA + CoA <=> Glutaryl-CoA + Acetyl-CoA (R05586, EC 2.3.1.16). Catalysed by acetyl-CoA acyltransferase: IAR37_21505.
  Glutaryl-CoA => Crotonoyl-CoA. Glutaryl-CoA + Electron-transferring flavoprotein <=> Crotonoyl-CoA + Reduced electron-transferring flavoprotein + CO2 (R02488, EC 1.3.8.6). Catalysed by glutaryl-CoA dehydrogenase: IAR37_08995.
  Crotonoyl-CoA => (S)-3-Hydroxybutanoyl-CoA. (S)-3-Hydroxybutanoyl-CoA <=> Crotonoyl-CoA + H2O (R03026, EC 4.2.1.17). Catalysed by enoyl-CoA hydratase: IAR37_02690; 3-hydroxyacyl-CoA dehydrogenase / enoyl-CoA hydratase / 3-hydroxybutyryl-CoA epimerase: IAR37_15995.
  (S)-3-Hydroxybutanoyl-CoA => Acetoacetyl-CoA. (S)-3-Hydroxybutanoyl-CoA + NADP+ <=> Acetoacetyl-CoA + NADPH + H+ (R01976, EC 1.1.1.157). Catalysed by 3-hydroxybutyryl-CoA dehydrogenase: IAR37_01135.
  Acetoacetyl-CoA => Acetyl-CoA. 2 Acetyl-CoA <=> CoA + Acetoacetyl-CoA (R00238, EC 2.3.1.16, 2.3.1.9). Catalysed by acetyl-CoA C-acetyltransferase: IAR37_21505, IAR37_00505, IAR37_15590, IAR37_15990.
  4-Carboxy-4-hydroxy-2-oxoadipate <=> Oxaloacetate + Pyruvate (R00350, EC 4.1.3.17). Catalysed by 4-hydroxy-4-methyl-2-oxoglutarate aldolase: IAR37_15225.
  3-Sulfocatechol => 2-Hydroxymuconate. 3-Sulfocatechol + Oxygen + H2O <=> 2-Hydroxymuconate + Sulfite (R07795, EC 1.13.11.2). Catalysed by catechol 2,3-dioxygenase: IAR37_07645.

[Compounds on the reference map, across all species]
Pyruvate; Acetyl-CoA; Oxaloacetate; Acetaldehyde; Catechol; Succinyl-CoA; Phenol; 4-Hydroxybenzoate; Benzoate; 2,3-Dihydroxybenzoate; 3,4-Dihydroxybenzoate; Acetoacetyl-CoA; Benzoyl-CoA; Glutaryl-CoA; Hydroquinone; 3-Hydroxybenzoate; 2-Hydroxy-2,4-pentadienoate; 2,5-Dihydroxybenzoate; 2-Hydroxymuconate semialdehyde; 3-Oxoadipate; Crotonoyl-CoA; Pimeloyl-CoA; (S)-3-Hydroxybutanoyl-CoA; 3-Carboxy-cis,cis-muconate; 2-Carboxy-2,5-dihydro-5-oxofuran-2-acetate; Benzene; Resorcinol; 2-Maleylacetate; 3-Oxoadipyl-CoA; Glutaconyl-1-CoA; cis,cis-Muconate; 2-Hydroxymuconate; 4-Methoxybenzoate; Benzene-1,2,4-triol; 4-Hydroxybenzoyl-CoA; gamma-Oxalocrotonate; 2-Oxo-2,3-dihydrofuran-5-acetate; 4-Hydroxy-2-oxopentanoate; 2-Pyrone-4,6-dicarboxylate; 3-Hydroxy-cis,cis-muconate; 4-Oxocyclohexanecarboxylate; cis-1,2-Dihydrobenzene-1,2-diol; 4-Carboxy-4-hydroxy-2-oxoadipate; (1E,3E)-4-Hydroxybuta-1,3-diene-1,2,4-tricarboxylate; trans-4-Hydroxycyclohexanecarboxylate; (1E)-4-Oxobut-1-ene-1,2,4-tricarboxylate; 3-Carboxy-2-hydroxymuconate semialdehyde; 4-Carboxy-2-hydroxymuconate semialdehyde; 3-Carboxy-2,5-dihydro-5-oxofuran-2-acetate; 2-Hydroxy-2-hydropyrone-4,6-dicarboxylate; Parapyruvate; 4-Methylene-2-oxoglutarate; (1R,6S)-1,6-Dihydroxycyclohexa-2,4-diene-1-carboxylate; Cyclohexa-1,5-diene-1-carbonyl-CoA; 2-Aminobenzenesulfonate; 3-Sulfocatechol; 3-Hydroxypimeloyl-CoA; 3-Oxopimeloyl-CoA; 6-Carboxyhex-2-enoyl-CoA; 6-Hydroxycyclohex-1-ene-1-carbonyl-CoA; Cyclohexa-2,5-diene-1-carbonyl-CoA; Cyclohexa-1,4-diene-1-carbonyl-CoA; Cyclohex-1-ene-1-carbonyl-CoA; 2-Hydroxycyclohexane-1-carbonyl-CoA; 2-Oxocyclohexane-1-carbonyl-CoA; 6-Oxocyclohex-1-ene-1-carbonyl-CoA; Cyclohexane-1-carboxylate; Cyclohexane-1-carbonyl-CoA; 5-Carboxy-2-pentenoyl-CoA; (S)-5-Oxo-2,5-dihydrofuran-2-acetate; 3,4-Didehydroadipyl-CoA; 3,4-Didehydroadipyl-CoA semialdehyde; 2,3-Epoxy-2,3-dihydrobenzoyl-CoA; 2,6-Dihydroxybenzoate; cis-4-Hydroxycyclohexane-1-carboxylate; 4-Oxocyclohex-2-ene-1-carboxylate; 4-Oxocyclohex-2,5-dienecarboxylate

[Related pathways]
  Glycolysis / Gluconeogenesis; Citrate cycle (TCA cycle); Tyrosine metabolism; Phenylalanine metabolism; Chlorocyclohexane and chlorobenzene degradation; Aminobenzoate degradation; Folate biosynthesis
